Hexose metabolism in Erpornis zantholeuca

Class: Carbohydrate metabolism. Proteins placed by automatic annotation (unreviewed entries).

Member: aldose 1-epimerase (EC 5.1.3.3). Genes: Galm (ERPZAN_R03651, A0A7L2Y6E7)
  alpha-D-glucose = beta-D-glucose [RHEA:10264]
  alpha-D-galactose = beta-D-galactose [RHEA:28675]
Member: hexokinase (EC 2.7.1.1); glucokinase (EC 2.7.1.2). Genes: Hk2_0 (ERPZAN_R11812, A0A7L2X517), Hk1_0 (ERPZAN_R11370, A0A7L2XZK0), Hk1_1 (ERPZAN_R11374, A0A7L2Y2F2)
  D-glucose + ATP = D-glucose 6-phosphate + ADP + H(+) [RHEA:17825]
  a D-hexose + ATP = a D-hexose 6-phosphate + ADP + H(+) [RHEA:22740]
  D-fructose + ATP = D-fructose 6-phosphate + ADP + H(+) [RHEA:16125]
Member: hexokinase (EC 2.7.1.1); glucokinase (EC 2.7.1.2). Genes: Gck (ERPZAN_R11649, A0A7L2XGS3), Hk2_1 (ERPZAN_R07326, A0A7L2XV26)
  D-glucose + ATP = D-glucose 6-phosphate + ADP + H(+) [RHEA:17825]
  a D-hexose + ATP = a D-hexose 6-phosphate + ADP + H(+) [RHEA:22740]
  D-fructose + ATP = D-fructose 6-phosphate + ADP + H(+) [RHEA:16125]
  D-mannose + ATP = D-mannose 6-phosphate + ADP + H(+) [RHEA:11028]
